Organism: Deinococcus xianganensis. Proteins placed by automatic annotation (unreviewed entries).

Member: phosphomethylpyrimidine synthase (EC 4.1.99.17). Genes: thiC (GLX28_12670, A0A6I4YKP8)
  5-amino-1-(5-phospho-beta-D-ribosyl)imidazole + S-adenosyl-L-methionine = 4-amino-2-methyl-5-(phosphooxymethyl)pyrimidine + CO + 5'-deoxyadenosine + formate + L-methionine + 3 H(+) [RHEA:24840]
Member: thiazole synthase (EC 2.8.1.10). Genes: thiG (GLX28_20725, A0A6I4YSU3)
  [ThiS sulfur-carrier protein]-C-terminal-Gly-aminoethanethioate + 2-iminoacetate + 1-deoxy-D-xylulose 5-phosphate = [ThiS sulfur-carrier protein]-C-terminal Gly-Gly + 2-[(2R,5Z)-2-carboxy-4-methylthiazol-5(2H)-ylidene]ethyl phosphate + 2 H2O + H(+) [RHEA:26297]

Pathway: thiamine diphosphate biosynthesis (cofactor biosynthesis) in Deinococcus xianganensis.
